Path2Models BMID000000142229: Starch and sucrose metabolism
Organism: Marinobacter sp. BSs20148
8 reactions and 9 genes.
The model assigns no subsystems; reactions are grouped by the KEGG pathway of their KEGG reaction, so a group may be only a fragment of its pathway. Arrows are two-way because the pipeline did not curate directions.

- beta-D-fructofuranose 6-phosphate(2-) <-> alpha-D-glucose 6-phosphate(2-) in the intracellular. alpha-D-Glucose 6-phosphate ketol-isomerase (EC 5.3.1.9), encoded by MRBBS_0568.
- alpha-D-glucose 6-phosphate(2-) <-> alpha-D-glucose 1-phosphate(2-) in the intracellular. alpha-D-Glucose 1-phosphate 1,6-phosphomutase (EC 5.4.2.10, 5.4.2.2, 5.4.2.5, 5.4.2.6, 5.4.2.8), encoded by MRBBS_3555.
- H(+) + diphosphate(3-) + UDP-D-glucose(2-) <-> H(+) + UTP (3-) + alpha-D-glucose 1-phosphate(2-) in the intracellular. UTP:alpha-D-glucose-1-phosphate uridylyltransferase (EC 2.7.7.9), encoded by MRBBS_2231.
- H2O + UDP-D-glucose(2-) <-> 2 H(+) + UMP(2-) + alpha-D-glucose 1-phosphate(2-) in the intracellular. UDP-glucose glucophosphohydrolase (EC 3.6.1.45, 3.6.1.8, 3.6.1.9), encoded by MRBBS_2643.
- sucrose + phosphate <-> beta-D-fructofuranose + alpha-D-glucose 1-phosphate(2-) in the intracellular. sucrose:phosphate alpha-D-glucosyltransferase (EC 2.4.1.7), encoded by MRBBS_1140 or MRBBS_3760.
- H(+) + ADP + beta-D-fructofuranose 6-phosphate(2-) <-> beta-D-fructofuranose + ATP in the intracellular. ATP:D-fructose 6-phosphotransferase (EC 2.7.1.1, 2.7.1.4), encoded by MRBBS_2291.
- H2O + UDP-D-glucose(2-) + 2 NAD(+) <-> 3 H(+) + 2 NADH(2-) + UDP-alpha-D-glucuronate(3-) in the intracellular. UDP-glucose:NAD+ 6-oxidoreductase (EC 1.1.1.22), encoded by MRBBS_2322.
- UDP-alpha-D-galacturonate <-> UDP-alpha-D-glucuronate(3-) in the intracellular. UDP-glucuronate 4-epimerase (EC 5.1.3.6), encoded by MRBBS_2297.

Genes: MRBBS_0568, MRBBS_3555, MRBBS_2231, MRBBS_2322, MRBBS_2291, MRBBS_2643, MRBBS_2297, MRBBS_1140, MRBBS_3760